DNA damage response > DNA repair polymerase activities > DNA polymerase lambda
Cyanidioschyzon merolae, MapMan bin assignment (Mercator4 X4, Ensembl Plants 39)

Identifier: 14.4.4
Parent bin: DNA damage response > DNA repair polymerase activities

Genes assigned to this bin (1):
- CYME_CMQ426C (similar to DNA polymerase lambda)
